Organism: Solanum tuberosum
Source: MapMan bin assignment (Mercator4 v7, UniTato)

Genes assigned to this bin (1):
- Soltu.DM.09G005340

MapMan bin: Carbohydrate metabolism > starch metabolism > granule initiation > initiation factor *(PTST3)
Identifier: 3.2.1.2
Parent bin: Carbohydrate metabolism > starch metabolism > granule initiation
